Cysteine biosynthesis in Acetomicrobium mobile DSM 13181

Genome GCF_000266925.1 (Synergistota); 3 of 8 orthologous groups present.

- CysH, Phosphoadenylyl sulfate (PAPS) reductase (COG0175; EC 1.8.4.8): ANAMO_RS07795 (WP_041459798.1, 778 aa)
- CysE, Serine acetyltransferase (COG1045; EC 2.3.1.30): ANAMO_RS09125 (WP_014807662.1, 230 aa)
- CysK, Cysteine synthase (COG0031; EC 2.5.1.47): ANAMO_RS06715 (WP_014807197.1, 491 aa), ANAMO_RS09120 (WP_014807661.1, 305 aa)
Not found in this genome: CysN (COG2895), MET3 (COG2046), CysC (COG0529), CysJ (COG0369), CysI (COG0155)
